Phosphatidylethanolamine biosynthesis in Candidatus Ornithobacterium hominis

Class: Phospholipid metabolism. Proteins placed by automatic annotation (unreviewed entries).

Sub-pathway: phosphatidylethanolamine from CDP-diacylglycerol
Step 2 of 2: phosphatidylserine decarboxylase (EC 4.1.1.65). Genes: psd (SAMEA104719789_00781, A0A383TYR7)
  a 1,2-diacyl-sn-glycero-3-phospho-L-serine + H(+) = a 1,2-diacyl-sn-glycero-3-phosphoethanolamine + CO2 [RHEA:20828]
